TCA cycle IV (2-oxoglutarate decarboxylase) in Corynebacterium pseudopelargi
Subsystem of Corynebacterium-Pseudopelargi (paromita98/RECONSTRUCTION-OF-GENOME-SCALE-METABOLIC-MODEL), a genome-scale metabolic model of Corynebacterium pseudopelargi. It holds 27 reactions and 12 genes.

1. (S)-malate:NAD+ oxidoreductase, EC 1.1.1.37
   NAD + L-Malate ⇌ H+ + NADH + Oxaloacetate  (cytosol)
   Genes: NZ_CP033898_1_551187_552155
   KEGG R00342; MetaNetX MNXR101439

2. acetyl-CoA:oxaloacetate C-acetyltransferase (thioester-hydrolysing), EC 2.3.3.3, 2.3.3.16, 2.3.3.1, 4.1.3.7
   H2O + Acetyl-CoA + Oxaloacetate → H+ + CoA + Citrate  (cytosol)
   KEGG R00351; MetaNetX MNXR96920

3. citrate hydroxymutase, EC 4.2.1.3, 4.2.1.4
   Citrate ⇌ Isocitrate  (cytosol)
   Genes: NZ_CP033898_1_1172510_1169700
   KEGG R01324; MetaNetX MNXR95384

4. Isocitrate:NADP+ oxidoreductase (decarboxylating), EC 1.1.1.42
   NADP + Isocitrate → CO2 + 2-Oxoglutarate + NADPH  (cytosol)
   Genes: NZ_CP033898_1_1877828_1880023
   KEGG R00267; MetaNetX MNXR100781

5. 2-Oxoglutarate carboxy-lyase, EC 4.1.1.71
   H+ + 2-Oxoglutarate → CO2 + 4-Oxobutanoate  (cytosol)
   Genes: NZ_CP033898_1_1508682_1512398
   KEGG R00272; MetaNetX MNXR102243

6. Succinate-semialdehyde:NADP+ oxidoreductase, EC 1.2.1.79
   H2O + NADP + 4-Oxobutanoate → 2 H+ + NADPH + Succinate  (cytosol)
   Genes: NZ_CP033898_1_149869_148412 or NZ_CP033898_1_1668525_1667101 or NZ_CP033898_1_1733882_1732407 or NZ_CP033898_1_1740714_1742144 or NZ_CP033898_1_743720_742254
   KEGG R00714; MetaNetX MNXR104541

7. fumarate reductase complex (i.e. FRD, involved in anaerobic respiration, repressed in aerobic respiration), EC 1.3.5.1
   Succinate + Ubiquinone-8 → Fumarate + Ubiquinol-8  (cytosol)
   Genes: NZ_CP033898_1_2139553_2138837

8. (S)-malate hydro-lyase (fumarate-forming), EC 4.2.1.2
   L-Malate ⇌ H2O + Fumarate  (cytosol)
   Genes: NZ_CP033898_1_1201986_1203389 or NZ_CP033898_1_1567044_1568423
   KEGG R01082; MetaNetX MNXR99705

9. fumarate reductase, EC 1.3.5.1
   Fumarate + Menaquinol 8 → Succinate + Menaquinone 8  (cytosol)

10. Succinic dehydrogenase, EC 1.3.5.1
   Succinate + Ubiquinone-6 → Fumarate + Ubiquinol-6  (cytosol)
   Genes: NZ_CP033898_1_2139553_2138837

11. fumarate reductase, EC 1.3.5.1
   Fumarate + 2-Demethylmenaquinol 8 → Succinate + 2-Demethylmenaquinone 8  (cytosol)

12. succinate dehydrogenase (menaquinol 7:0 proton), EC 1.3.5.1
   Fumarate [cytosol] + mql7 [extracellular space] ⇌ Succinate [cytosol] + Menaquinone 7 [extracellular space]

13. succinate dehydrogenase (methylmenaquinol 7: 0proton), EC 1.3.5.1
   Fumarate [cytosol] + methymenaquinol 7 [extracellular space] → Succinate [cytosol] + methylmenaquinone 7 [extracellular space]

14. menaquinone biosynthesis protein-related, EC 4.1.1.71
   H+ + 2-Oxoglutarate + Isochorismate → CO2 + Pyruvate + SHCHC  (cytosol)
   Genes: NZ_CP033898_1_1508682_1512398

15. Isocitrate:NADP+ oxidoreductase (decarboxylating), EC 1.1.1.42
   NADP + Isocitrate ⇌ H+ + NADPH + Oxalosuccinate  (cytosol)
   Genes: NZ_CP033898_1_1877828_1880023
   KEGG R01899; MetaNetX MNXR105340

16. oxalosuccinate carboxy-lyase (2-oxoglutarate-forming), EC 1.1.1.42
   H+ + Oxalosuccinate → CO2 + 2-Oxoglutarate  (cytosol)
   Genes: NZ_CP033898_1_1877828_1880023
   KEGG R00268; MetaNetX MNXR105305

17. Isocitrate:NADP+ oxidoreductase, EC 1.1.1.42
   NADP + D-threo-Isocitric acid ⇌ H+ + NADPH + Oxalosuccinate  (cytosol)
   Genes: NZ_CP033898_1_1877828_1880023

18. Isocitrate:NADP+ oxidoreductase, EC 1.1.1.42
   NADP + D-erythro-Isocitric acid ⇌ H+ + NADPH + Oxalosuccinate  (cytosol)
   Genes: NZ_CP033898_1_1877828_1880023

19. isocitrate hydro-lyase (cis-aconitate-forming), EC 4.2.1.3, 4.2.1.4
   Isocitrate ⇌ H2O + cis-Aconitate  (cytosol)
   Genes: NZ_CP033898_1_1172510_1169700
   KEGG R01900; MetaNetX MNXR95387

20. citrate hydro-lyase (cis-aconitate-forming), EC 4.2.1.3, 4.2.1.4
   Citrate ⇌ H2O + cis-Aconitate  (cytosol)
   Genes: NZ_CP033898_1_1172510_1169700
   KEGG R01325; MetaNetX MNXR95386

21. isocitrate hydro-lyase (cis-aconitate-forming), EC 4.2.1.3, 4.2.1.4
   D-threo-Isocitric acid ⇌ H2O + cis-Aconitate  (cytosol)
   Genes: NZ_CP033898_1_1172510_1169700

22. isocitrate hydro-lyase (cis-aconitate-forming), EC 4.2.1.3, 4.2.1.4
   D-erythro-Isocitric acid ⇌ H2O + cis-Aconitate  (cytosol)
   Genes: NZ_CP033898_1_1172510_1169700

23. citrate hydroxymutase, EC 4.2.1.3, 4.2.1.4
   Citrate ⇌ D-threo-Isocitric acid  (cytosol)
   Genes: NZ_CP033898_1_1172510_1169700

24. Isocitrate:NADP+ oxidoreductase (decarboxylating), EC 1.1.1.42
   NADP + D-threo-Isocitric acid → CO2 + 2-Oxoglutarate + NADPH  (cytosol)
   Genes: NZ_CP033898_1_1877828_1880023

25. citrate hydroxymutase, EC 4.2.1.3, 4.2.1.4
   Citrate ⇌ D-erythro-Isocitric acid  (cytosol)
   Genes: NZ_CP033898_1_1172510_1169700

26. Isocitrate:NADP+ oxidoreductase (decarboxylating), EC 1.1.1.42
   NADP + D-erythro-Isocitric acid → CO2 + 2-Oxoglutarate + NADPH  (cytosol)
   Genes: NZ_CP033898_1_1877828_1880023

27. alpha-ketoglutarate decarboxylase, EC 4.1.1.71
   CO2 + Succinatesemialdehyde-thiamindiphosphateanion → H+ + TPP + 2-Oxoglutarate  (cytosol)
   Genes: NZ_CP033898_1_1508682_1512398

Genes: NZ_CP033898_1_1877828_1880023, NZ_CP033898_1_1508682_1512398, NZ_CP033898_1_551187_552155, NZ_CP033898_1_149869_148412, NZ_CP033898_1_1668525_1667101, NZ_CP033898_1_1733882_1732407, NZ_CP033898_1_1740714_1742144, NZ_CP033898_1_743720_742254, NZ_CP033898_1_1201986_1203389, NZ_CP033898_1_1567044_1568423, NZ_CP033898_1_1172510_1169700, NZ_CP033898_1_2139553_2138837